A KEGG organism pathway
Organism: Haemophilus aegyptius (Prokaryotes > Bacteria > other Gammaproteobacteria > Haemophilus)
Derived from the reference map by orthology, which does not show that the pathway is active here.

Reaction sequence 1 (genes listed for only part of it):
1) L-Aspartate => 4-Phospho-L-aspartate. ATP + L-Aspartate <=> ADP + 4-Phospho-L-aspartate (R00480, EC 2.7.2.4). Catalysed by bifunctional aspartokinase / homoserine dehydrogenase 1: thrA (NCTC8502_02020).
2) 4-Phospho-L-aspartate => L-Aspartate 4-semialdehyde. L-Aspartate 4-semialdehyde + Orthophosphate + NADP+ <=> 4-Phospho-L-aspartate + NADPH + H+ (R02291, EC 1.2.1.11). Catalysed by aspartate-semialdehyde dehydrogenase: asd (NCTC8502_00455).
3) L-Aspartate 4-semialdehyde => (2S,4S)-4-Hydroxy-2,3,4,5-tetrahydrodipicolinate. L-Aspartate 4-semialdehyde + Pyruvate <=> (2S,4S)-4-Hydroxy-2,3,4,5-tetrahydrodipicolinate + H2O (R10147, EC 4.3.3.7). Catalysed by 4-hydroxy-tetrahydrodipicolinate synthase: dapA (NCTC8502_00971).
4) (2S,4S)-4-Hydroxy-2,3,4,5-tetrahydrodipicolinate => 2,3,4,5-Tetrahydrodipicolinate. 2,3,4,5-Tetrahydrodipicolinate + NAD+ + H2O <=> (2S,4S)-4-Hydroxy-2,3,4,5-tetrahydrodipicolinate + NADH + H+ (R04198, EC 1.17.1.8). Catalysed by 4-hydroxy-tetrahydrodipicolinate reductase: dapB (NCTC8502_01702). Alternatively: 2,3,4,5-Tetrahydrodipicolinate + NADP+ + H2O <=> (2S,4S)-4-Hydroxy-2,3,4,5-tetrahydrodipicolinate + NADPH + H+ (R04199, EC 1.17.1.8). Catalysed by 4-hydroxy-tetrahydrodipicolinate reductase: dapB.
5) 2,3,4,5-Tetrahydrodipicolinate => N-Succinyl-2-L-amino-6-oxoheptanedioate. Succinyl-CoA + 2,3,4,5-Tetrahydrodipicolinate + H2O <=> CoA + N-Succinyl-2-L-amino-6-oxoheptanedioate (R04365, EC 2.3.1.117). Catalysed by 2,3,4,5-tetrahydropyridine-2,6-dicarboxylate N-succinyltransferase: dapD (NCTC8502_01358).
6) N-Succinyl-2-L-amino-6-oxoheptanedioate <=> N-Succinyl-LL-2,6-diaminoheptanedioate. Reaction R04475. No gene is listed for this step.
7) N-Succinyl-LL-2,6-diaminoheptanedioate => LL-2,6-Diaminoheptanedioate. N-Succinyl-LL-2,6-diaminoheptanedioate + H2O <=> Succinate + LL-2,6-Diaminoheptanedioate (R02734, EC 3.5.1.18). Catalysed by succinyl-diaminopimelate desuccinylase: dapE (NCTC8502_02035).
8) LL-2,6-Diaminoheptanedioate <=> meso-2,6-Diaminoheptanedioate (R02735, EC 5.1.1.7). Catalysed by diaminopimelate epimerase: dapF (NCTC8502_00308).
9) meso-2,6-Diaminoheptanedioate => L-Lysine. meso-2,6-Diaminoheptanedioate <=> L-Lysine + CO2 (R00451, EC 4.1.1.20). Catalysed by diaminopimelate decarboxylase: lysA (NCTC8502_00331).

Further reactions:
  meso-2,6-Diaminoheptanedioate => UDP-N-acetylmuramoyl-L-alanyl-gamma-D-glutamyl-meso-2,6-diaminopimelate. ATP + UDP-N-acetylmuramoyl-L-alanyl-D-glutamate + meso-2,6-Diaminoheptanedioate <=> ADP + Orthophosphate + UDP-N-acetylmuramoyl-L-alanyl-gamma-D-glutamyl-meso-2,6-diaminopimelate (R02788, EC 6.3.2.13). Catalysed by UDP-N-acetylmuramoyl-L-alanyl-D-glutamate--2,6-diaminopimelate ligase: murE (NCTC8502_01257).
  UDP-N-acetylmuramoyl-L-alanyl-gamma-D-glutamyl-meso-2,6-diaminopimelate => UDP-N-acetylmuramoyl-L-alanyl-D-glutamyl-6-carboxy-L-lysyl-D-alanyl-D-alanine. ATP + UDP-N-acetylmuramoyl-L-alanyl-gamma-D-glutamyl-meso-2,6-diaminopimelate + D-Alanyl-D-alanine <=> ADP + Orthophosphate + UDP-N-acetylmuramoyl-L-alanyl-D-glutamyl-6-carboxy-L-lysyl-D-alanyl-D-alanine (R04617, EC 6.3.2.10). Catalysed by UDP-N-acetylmuramoyl-tripeptide--D-alanyl-D-alanine ligase: murF (NCTC8502_01258).
  L-Homoserine <=> L-Aspartate 4-semialdehyde. L-Homoserine + NAD+ <=> L-Aspartate 4-semialdehyde + NADH + H+ (R01773, EC 1.1.1.3). Catalysed by bifunctional aspartokinase / homoserine dehydrogenase 1: thrA.
  L-Homoserine <=> L-Aspartate 4-semialdehyde. L-Homoserine + NADP+ <=> L-Aspartate 4-semialdehyde + NADPH + H+ (R01775, EC 1.1.1.3). Catalysed by bifunctional aspartokinase / homoserine dehydrogenase 1: thrA.

Name of this pathway: Lysine biosynthesis - Haemophilus aegyptius
KEGG pathway haeg00300
Class: Metabolism > Amino acid metabolism
